# Base excision repair - Streptomyces argyrophylli
KEGG pathway sarg03410
Organism: Streptomyces argyrophylli (Prokaryotes > Bacteria > Actinomycetota > Streptomyces)
Projected from a reference pathway through KEGG orthologs, so not all of it need apply to this organism.
Class: Genetic Information Processing > Replication and repair

Genes:
  nth (HKX69_15675): endonuclease III [K10773; EC 3.2.2.-, 4.2.99.18]
  ung (HKX69_29555): uracil-DNA glycosylase [K03648; EC 3.2.2.27]
  HKX69_30665: uracil-DNA glycosylase [K03648; EC 3.2.2.27]
  HKX69_15160: A/G-specific adenine glycosylase [K03575; EC 3.2.2.31]
  HKX69_27150: DNA-3-methyladenine glycosylase [K03652; EC 3.2.2.21]
  HKX69_03605: Fpg/Nei family DNA glycosylase [K10563; EC 3.2.2.23, 4.2.99.18]
  mutM (HKX69_09710): bifunctional DNA-formamidopyrimidine glycosylase/DNA-(apurinic or apyrimidinic site) lyase [K10563; EC 3.2.2.23, 4.2.99.18]
  HKX69_08900: Fpg/Nei family DNA glycosylase [K05522; EC 3.2.2.-, 4.2.99.18]
  HKX69_22900: Fpg/Nei family DNA glycosylase [K05522; EC 3.2.2.-, 4.2.99.18]
  HKX69_05610: DNA-3-methyladenine glycosylase 2 family protein [K13529; EC 3.2.2.21]
  HKX69_07005: helix-turn-helix domain-containing protein [K13529; EC 3.2.2.21]
  HKX69_11995: DNA-3-methyladenine glycosylase I [K01246; EC 3.2.2.20]
  mug (HKX69_29885): G/U mismatch-specific DNA glycosylase [K03649; EC 3.2.2.28]
  HKX69_26045: uracil-DNA glycosylase [K21929; EC 3.2.2.27]
  xth (HKX69_06145): exodeoxyribonuclease III [K01142; EC 3.1.11.2]
  xth (HKX69_19910): exodeoxyribonuclease III [K01142; EC 3.1.11.2]
  HKX69_25375: deoxyribonuclease IV [K01151; EC 3.1.21.2]
  polA (HKX69_25965): DNA polymerase I [K02335; EC 2.7.7.7]
  ligA (HKX69_10220): NAD-dependent DNA ligase LigA [K01972; EC 6.5.1.2]
